Organism: Secale cereale
Source: MapMan bin assignment (PLAZA 5.0)

Genes assigned to this bin (1):
- GWHGASIY007319

MapMan bin: Coenzyme metabolism > tetrahydrofolate metabolism > bifunctional dihydropterin diphosphokinase and dihydropteroate synthase
Identifier: 7.5.3
Parent bin: Coenzyme metabolism > tetrahydrofolate metabolism
